EMBL GEMs Arenitalea lutea P7 3 5: Valine, leucine, and isoleucine metabolism
Organism: Arenitalea lutea P7 3 5
15 reactions and 15 genes.
The model file names no subsystems; reactions are grouped by the subsystem or pathway that their identifiers have in BiGG, VMH, KEGG or MetaCyc, so a group may be only a fragment of its pathway.

- H2O + (S)-3-Hydroxyisobutyryl-CoA => CoA + H+ + 3-Hydroxy-2-methylpropanoate in the cytosol. 3-hydroxyisobutyryl-CoA hydrolase (EC 3.1.2.4), no gene assigned.
- O2 + 2 Isobutyryl-CoA => 2 H2O + 2 2-Methylprop-2-enoyl-CoA in the cytosol. Acyl CoA dehydrogenase  isobutyryl CoA (EC 1.3.99.2), encoded by WP_019387076.1 or WP_019387509.1.
- 2-Oxoglutarate + L-Isoleucine <=> (S)-3-Methyl-2-oxopentanoate + L-Glutamate in the cytosol. Isoleucine transaminase (EC 2.6.1.42), encoded by WP_019386646.1 or WP_019388110.1.
- 2-Oxoglutarate + L-Leucine <=> 4-Methyl-2-oxopentanoate + L-Glutamate in the cytosol. Leucine transaminase (EC 2.6.1.67), encoded by WP_019386646.1 or WP_019388110.1.
- 2-Oxoglutarate + L-Valine <=> 3-Methyl-2-oxobutanoate + L-Glutamate in the cytosol. Valine transaminase (EC 2.6.1.6), encoded by WP_019386646.1 or WP_019388110.1.
- 3-Methyl-2-oxobutanoate + Acetyl-CoA + H2O => 3-Carboxy-3-hydroxy-4-methylpentanoate + CoA + H+ in the cytosol. 2-isopropylmalate synthase (EC 2.3.3.13), encoded by WP_019387736.1 or WP_026010142.1.
- 2-Isopropylmaleate + H2O <=> 3-Carboxy-3-hydroxy-4-methylpentanoate in the cytosol. 2-isopropylmalate hydratase (EC 4.2.1.33), encoded by WP_019388604.1 or (WP_019388604.1 and WP_026010143.1).
- 3-Carboxy-2-hydroxy-4-methylpentanoate + NAD+ => 3-Carboxy-4-methyl-2-oxopentanoate + H+ + NADH in the cytosol. 3-isopropylmalate dehydrogenase (EC 1.1.1.85), encoded by WP_019387735.1 or WP_019388601.1.
- 3-Carboxy-4-methyl-2-oxopentanoate + H+ => 4-Methyl-2-oxopentanoate + CO2 in the cytosol. 2-Oxo-4-methyl-3-carboxypentanoate decarboxylation (EC 1.1.1.85), spontaneous (no gene).
- 3-Carboxy-2-hydroxy-4-methylpentanoate <=> 2-Isopropylmaleate + H2O in the cytosol. 3-isopropylmalate dehydratase (EC 4.2.1.33), encoded by WP_019388604.1 or (WP_019388604.1 and WP_026010143.1).
- (R)-2,3-Dihydroxy-3-methylbutanoate + NADP+ <=> (S)-2-Acetolactate + H+ + NADPH in the cytosol. Ketol-acid reductoisomerase (2,3-dihydroxy-3-methylbutanoate) (EC 1.1.1.86), encoded by WP_026010048.1.
- L-Threonine => 2-Oxobutanoate + Ammonium in the cytosol. L-threonine deaminase (EC 4.3.1.19), encoded by WP_019387710.1 or WP_026010037.1.
- 2-Oxobutanoate + H+ + Pyruvate => (S)-2-Aceto-2-hydroxybutanoate + CO2 in the cytosol. 2-aceto-2-hydroxybutanoate synthase (EC 2.2.1.6), encoded by WP_019387707.1 and WP_019387708.1.
- (S)-2-Aceto-2-hydroxybutanoate + H+ + NADPH <=> (R)-2,3-Dihydroxy-3-methylpentanoate + NADP+ in the cytosol. Ketol-acid reductoisomerase (2-Acetolactate) (EC 1.1.1.86), encoded by WP_026010048.1.
- (R)-2,3-Dihydroxy-3-methylpentanoate => (S)-3-Methyl-2-oxopentanoate + H2O in the cytosol. Dihydroxy-acid dehydratase (2,3-dihydroxy-3-methylpentanoate) (EC 4.2.1.9), no gene assigned.

Genes: WP_019387707.1, WP_019387708.1, WP_019387076.1, WP_019387509.1, WP_019386646.1, WP_019388110.1, WP_019387735.1, WP_019388601.1, WP_019388604.1, WP_026010143.1, WP_019387736.1, WP_026010142.1, WP_026010048.1, WP_019387710.1, WP_026010037.1